L-serine biosynthesis in Histoplasma capsulatum G186AR

Class: Amino-acid biosynthesis. Proteins placed by automatic annotation (unreviewed entries).

Sub-pathway: L-serine from 3-phospho-D-glycerate
Step 1 of 3: phosphoglycerate dehydrogenase (EC 1.1.1.95). Genes: HCBG_03089 (C0NIB7)
  (2R)-3-phosphoglycerate + NAD(+) = 3-phosphooxypyruvate + NADH + H(+) [RHEA:12641]
Step 1 of 3: phosphoglycerate dehydrogenase (EC 1.1.1.95); 2-oxoglutarate reductase (EC 1.1.1.399). Genes: HCBG_02183 (C0NE90)
  (2R)-3-phosphoglycerate + NAD(+) = 3-phosphooxypyruvate + NADH + H(+) [RHEA:12641]
  (R)-2-hydroxyglutarate + NAD(+) = 2-oxoglutarate + NADH + H(+) [RHEA:49612]
Step 2 of 3: phosphoserine transaminase (EC 2.6.1.52). Genes: HCBG_09180 (C0P1A0)
  O-phospho-L-serine + 2-oxoglutarate = 3-phosphooxypyruvate + L-glutamate [RHEA:14329]
  4-(phosphooxy)-L-threonine + 2-oxoglutarate = (R)-3-hydroxy-2-oxo-4-phosphooxybutanoate + L-glutamate [RHEA:16573]

Not placed at a step:
Other members. Genes: HCBG_01219 (C0NEA3)
